# RNA biosynthesis > RNA polymerase II-dependent transcription > transcription elongation > PAF1C transcription initiation and elongation complex > component VIP5/RTF1

Organism: Musa acuminata
Source: MapMan bin assignment (PLAZA 5.0)

Genes assigned to this bin (1):
- Ma01_g09790

Identifier: 15.3.5.1.3
Parent bin: RNA biosynthesis > RNA polymerase II-dependent transcription > transcription elongation > PAF1C transcription initiation and elongation complex
